A KEGG organism pathway
Organism: Ponticoccus alexandrii (Prokaryotes > Bacteria > Alphaproteobacteria > Ponticoccus)
Derived from the reference map by orthology, which does not show that the pathway is active here.

## Reactions
Palmitoyl-CoA => Hexadecanoic acid. Palmitoyl-CoA + H2O <=> CoA + Hexadecanoic acid (R01274, EC 3.1.2.2, 3.1.2.-). Catalysed by acyl-CoA thioesterase I: GQA70_00185, GQA70_15630; acyl-CoA thioesterase: GQA70_01540.

This pathway is Biosynthesis of unsaturated fatty acids - Ponticoccus alexandrii.
KEGG pathway palx01040
Class: Metabolism > Lipid metabolism
